One subsystem of EMBL GEMs Modestobacter caceresii KNN 45 2b, a genome-scale metabolic model of Modestobacter caceresii KNN 45 2b: 4 reactions.
The model file names no subsystems; reactions are grouped by the subsystem or pathway that their identifiers have in BiGG, VMH, KEGG or MetaCyc, so a group may be only a fragment of its pathway.

1. Galactosyltransferase LPS O antigen biosynthesis
   Undecaprenyl phosphate + UDPgalactose -> UMP + Undecaprenyl-diphosphate-galactose  (cytosol)

2. Rhamnosyl transferase LPS O antigen biosynthesis
   DTDP-L-rhamnose + Undecaprenyl-diphosphate-galactose -> DTDP + H+ + Undecaprenyl-diphosphate-galactose-rhamnose  (cytosol)

3. Mannosyl transferase LPS O antigen biosynthesis
   GDP-D-mannose + Undecaprenyl-diphosphate-galactose-rhamnose -> GDP + H+ + Undecaprenyl-diphosphate-galactose-rhamnose-mannose  (cytosol)

4. Abequosyl transferase LPS O antigen biosynthesis
   Undecaprenyl-diphosphate-galactose-rhamnose-mannose + CDP-abequose -> CDP + H+ + Undecaprenyl diphosphate galactose-rhamnose-mannose-abequose  (cytosol)

Subsystem: Lipopolysaccharide Biosynthesis / Recycling